Organism: Paenibacillus sabinae T27. Proteins placed by automatic annotation (unreviewed entries).

Sub-pathway: L-serine from 3-phospho-D-glycerate
Step 1 of 3: phosphoglycerate dehydrogenase (EC 1.1.1.95); 2-oxoglutarate reductase (EC 1.1.1.399). Genes: PSAB_16045 (X4ZEZ9)
  (2R)-3-phosphoglycerate + NAD(+) = 3-phosphooxypyruvate + NADH + H(+) [RHEA:12641]
  (R)-2-hydroxyglutarate + NAD(+) = 2-oxoglutarate + NADH + H(+) [RHEA:49612]
Step 2 of 3: phosphoserine transaminase (EC 2.6.1.52). Genes: serC (PSAB_08215, X4ZIN1)
  O-phospho-L-serine + 2-oxoglutarate = 3-phosphooxypyruvate + L-glutamate [RHEA:14329]
  4-(phosphooxy)-L-threonine + 2-oxoglutarate = (R)-3-hydroxy-2-oxo-4-phosphooxybutanoate + L-glutamate [RHEA:16573]

Pathway: L-serine biosynthesis (amino-acid biosynthesis) in Paenibacillus sabinae T27.
